AMP biosynthesis via de novo pathway in Oxobacter pfennigii

Class: Purine metabolism. Proteins placed by automatic annotation (unreviewed entries).

Sub-pathway: AMP from IMP
Step 1 of 2: adenylosuccinate synthase (EC 6.3.4.4). Genes: purA (OXPF_36260, A0A0P9ACN6)
  IMP + L-aspartate + GTP = N(6)-(1,2-dicarboxyethyl)-AMP + GDP + phosphate + 2 H(+) [RHEA:15753]
Step 2 of 2: adenylosuccinate lyase (EC 4.3.2.2). Genes: purB (OXPF_20470, A0A0P9AEX1)
  N(6)-(1,2-dicarboxyethyl)-AMP = fumarate + AMP [RHEA:16853]
  (2S)-2-[5-amino-1-(5-phospho-beta-D-ribosyl)imidazole-4-carboxamido]succinate = 5-amino-1-(5-phospho-beta-D-ribosyl)imidazole-4-carboxamide + fumarate [RHEA:23920]
